Phosphatidylserine biosynthesis in Parasteatoda tepidariorum

Class: Phospholipid metabolism. Proteins placed by automatic annotation (unreviewed entries).

Member: L-serine-phosphatidylethanolamine phosphatidyltransferase (EC 2.7.8.29). Genes: A0A2L2YPU8
  a 1,2-diacyl-sn-glycero-3-phosphoethanolamine + L-serine = a 1,2-diacyl-sn-glycero-3-phospho-L-serine + ethanolamine [RHEA:27606]
